Klebsiella_quasipneumoniae_IF2SW_B3 (RamanLab/Metabolic-Modelling-of-the-ISS-Microbiome): genome-scale metabolic model of Klebsiella quasipneumoniae
File Klebsiella quasipneumoniae IF2SW-B3.xml in the GitHub repository RamanLab/Metabolic-Modelling-of-the-ISS-Microbiome.

The model has 422 reactions, 432 metabolites and 0 genes. Metabolites by compartment: cytosol 360, extracellular space 72.
The model file names no subsystems; reactions are grouped by the subsystem or pathway that their identifiers have in BiGG, VMH, KEGG or MetaCyc, so a group may be only a fragment of its pathway.

Subsystems (reactions, genes):
- Reactions with no subsystem: 90, 0
- Exchange and demand reactions: 76, 0
- Transport: 29, 0
- Porphyrin and chlorophyll metabolism: 25, 0
- Lipopolysaccharide biosynthesis: 16, 0
- Transport, extracellular: 12, 0
- Lipopolysaccharide Biosynthesis / Recycling: 10, 0
- Ubiquinone and other terpenoid-quinone biosynthesis: 10, 0
- Purine metabolism: 8, 0
- Transport, Inner Membrane: 8, 0
- Pyrimidine metabolism: 7, 0
- Transport, Outer Membrane Porin: 6, 0
- Arginine and proline metabolism: 5, 0
- Glycerophospholipid metabolism: 5, 0
- Fatty acid biosynthesis: 5, 0
- Pentose phosphate pathway: 5, 0
- Nitrogen metabolism: 4, 0
- Streptomycin biosynthesis: 4, 0
- Terpenoid backbone biosynthesis: 4, 0
- Alternate Carbon Metabolism: 4, 0
- Transport, Nuclear: 3, 0
- Lysine biosynthesis: 3, 0
- Inorganic Ion Transport and Metabolism: 3, 0
- Transport, Mitochondrial: 3, 0
- Fatty Acid Metabolism: 3, 0
- Starch and sucrose metabolism: 3, 0
- Glutathione metabolism: 3, 0
- Amino sugar and nucleotide sugar metabolism: 3, 0
- One carbon pool by folate: 3, 0
- Glyoxylate and dicarboxylate metabolism: 3, 0
- Peptidoglycan biosynthesis: 3, 0
- Lipid A-core biosynthesis (E. coli K-12): 2, 0
- Transport, Vacuolar: 2, 0
- Cell Envelope Biosynthesis: 2, 0
- Nicotinate and nicotinamide metabolism: 2, 0
- Valine, leucine and isoleucine degradation: 2, 0
- Glycine, serine and threonine metabolism: 2, 0
- Carbon fixation in photosynthetic organisms: 2, 0
- D-Glutamine and D-glutamate metabolism: 2, 0
- Riboflavin metabolism: 2, 0
- Pyruvate metabolism: 2, 0
- Transport, Outer Membrane: 2, 0
- superpathway of chorismate metabolism: 2, 0
- Lysine degradation: 1, 0
- Vitamins and Cofactor Biosynthesis: 1, 0
- Sterol Metabolism: 1, 0
- Fatty acid synthesis: 1, 0
- Nucleotide Salvage Pathway: 1, 0
- Cysteine Metabolism: 1, 0
- hydrogen oxidation II (aerobic, NAD): 1, 0
- (aminomethyl)phosphonate degradation: 1, 0
- Pantothenate and CoA biosynthesis: 1, 0
- Alanine, aspartate and glutamate metabolism: 1, 0
- Cofactor and Prosthetic Group Biosynthesis: 1, 0
- Channel-type facilitator: 1, 0
- Membrane Lipid Metabolism: 1, 0
- Vitamin B12 metabolism: 1, 0
- Propanoate metabolism: 1, 0
- Cell wall biosynthesis: 1, 0
- Transport, periplasmatic: 1, 0
- Nucleotide Metabolism: 1, 0
- D-Alanine metabolism: 1, 0
- hydrogen oxidation III (anaerobic, NADP): 1, 0
- Coenzymes and prosthetic groups: 1, 0
- Vitamin B6 metabolism: 1, 0
- Thiamine metabolism: 1, 0
- Cysteine and methionine metabolism: 1, 0
- sedoheptulose bisphosphate bypass: 1, 0
- Fatty Acid Degradation: 1, 0
- superpathway of ergosterol biosynthesis I: 1, 0
- oxalate biosynthesis: 1, 0
- Steroid biosynthesis: 1, 0
- L-isoleucine degradation I: 1, 0
- Oxidative Phosphorylation: 1, 0
- L-leucine degradation I: 1, 0

Biomass reaction GramNegativeBiomass auto biomass: 0.352233 L-Valine + 0.00309647 Tetrahydrofolate + 0.00309647 Menaquinone 8 + 0.00309647 fe3 + 0.211073 L-Threonine + 0.00309647 ACP + 0.0908319 UTP + 0.00309647 Siroheme + 0.00309647 FAD + 0.010648 phosphatidylethanolamine dioctadecanoyl + 0.427934 L-Alanine + 0.010648 Dianteisoheptadecanoylphosphatidylglycerol + 0.241799 L-Isoleucine + 0.179456 L-Serine + 0.00309647 NADP + 0.0792636 L-Histidine + 0.010648 Anteisoheptadecanoylcardiolipin (B. subtilis) + 0.00309647 Fe2+ + 0.010648 Dianteisoheptadecanoylphosphatidylethanolamine + 0.00309647 Putrescine + 0.00309647 Zn2+ + 0.246697 L-Arginine + Protein biosynthesis + 0.00309647 NAD + 0.00309647 Ubiquinone-8 + 0.00309647 Cu2+ + 0.00309647 Sulfate + 0.00309647 S-Adenosyl-L-methionine + 0.154519 L-Phenylalanine + 0.00309647 Co2+ + 0.0320248 dCTP + 0.50987 Glycine + 0.010648 Diisoheptadecanoylphosphatidylglycerol + 0.0841036 CTP + 0.00309647 CoA + 0.00309647 Cl- + 0.010648 Isoheptadecanoylcardiolipin (B. subtilis) + 0.00309647 Mg + 40.1102 ATP + 0.200831 L-Aspartate + 0.00309647 Heme + 0.200831 L-Asparagine + 0.135407 GTP + 0.0320248 dGTP + 0.127801 L-Methionine + 0.0761465 L-Cysteine + 0.120677 L-Tyrosine + 0.00309647 TPP + 0.0250106 core oligosaccharide lipid A + 0.00309647 5-Methyltetrahydrofolate + 0.0250106 Bactoprenyl diphosphate + 0.219088 L-Glutamate + 0.00309647 K+ + 0.285438 L-Lysine + RNA transcription + 0.00309647 Mn2+ + 35.5403 H2O + DNA replication + 0.00309647 Calomide + 0.00309647 Ca2+ + 0.00309647 2-Demethylmenaquinone 8 + 0.375389 L-Leucine + 0.010648 Stearoylcardiolipin (B. subtilis) + 0.00309647 Riboflavin + 0.00309647 Spermidine + 0.219088 L-Glutamine + 0.00309647 GSH + 0.184355 L-Proline + 0.00309647 10-Formyltetrahydrofolate + 0.010648 Phosphatidylglycerol dioctadecanoyl + 0.0250106 Peptidoglycan polymer (n subunits) + 0.0472019 L-Tryptophan + 0.010648 Diisoheptadecanoylphosphatidylethanolamine + 0.00309647 Pyridoxal phosphate => 39.9969 Phosphate + 0.0250106 Peptidoglycan polymer (n-1 subunits) + 0.00309647 Cobinamide + 0.484568 PPi + 40 ADP + 40 H+ + 0.00309647 apo-ACP + 0.00309647 Dimethylbenzimidazole + Biomass